MPP2
Organism: Homo sapiens
Evidence: text mining, prediction, high-throughput screens or automatic expansion of pathway diagrams; not curated as such by hand
Identifier: Q14168
Protein name: MAGUK p55 subfamily member 2

Text-mined or predicted regulation:
HIF1A (Hypoxia-inducible factor 1-alpha) regulates transcription of MPP2 [HTRIdb, PAZAR, DoRothEA confidence D; PMID 19828020]
Transcription factors without a cited paper, each regulates transcription of MPP2: CEBPA, CTCF, EGR1, FOS, TFAP2C, TP53 [PAZAR, DoRothEA confidence D]; CXXC4 [ReMap, DoRothEA confidence D]